Glyoxylate Metabolism in Nostoc punctiforme PCC 73102 ATCC 29133 PCC 73102
Subsystem of EMBL GEMs Nostoc punctiforme PCC 73102 ATCC 29133 PCC 73102, a genome-scale metabolic model of Nostoc punctiforme PCC 73102 ATCC 29133 PCC 73102. It holds 4 reactions and 5 genes.
The model file names no subsystems; reactions are grouped by the subsystem or pathway that their identifiers have in BiGG, VMH, KEGG or MetaCyc, so a group may be only a fragment of its pathway.

1. Glyoxalate carboligase, EC 4.1.1.47
   2 Glyoxylate + H+ → 2-Hydroxy-3-oxopropanoate + CO2  (cytosol)
   Genes: WP_012408418.1 and WP_012408560.1 and WP_012410949.1

2. Glycerate kinase, EC 2.7.1.31
   ATP + (R)-Glycerate → 3-Phospho-D-glycerate + ADP + H+  (cytosol)
   Genes: WP_012411492.1

3. Glycolate dehydrogenase (NAD), EC 1.1.1.79
   Glyoxylate + H+ + NADH → Glycolate + NAD+  (cytosol)
   Genes: WP_012409720.1

4. Glycolate dehydrogenase (NADP), EC 1.1.1.79
   Glyoxylate + H+ + NADPH → Glycolate + NADP+  (cytosol)
   Genes: WP_012409720.1

Genes: WP_012408418.1, WP_012408560.1, WP_012410949.1, WP_012411492.1, WP_012409720.1